L-methionine biosynthesis via de novo pathway in Campylobacter corcagiensis

Class: Amino-acid biosynthesis. Proteins placed by automatic annotation (unreviewed entries).

Sub-pathway: L-homoserine from L-aspartate
Step 1 of 3: aspartate kinase (EC 2.7.2.4). Genes: IMC76_06975 (A0A7M1LEE9)
  L-aspartate + ATP = 4-phospho-L-aspartate + ADP [RHEA:23776]
Step 2 of 3: aspartate-semialdehyde dehydrogenase (EC 1.2.1.11). Genes: asd (IMC76_05235, A0A7M1LFG5)
  L-aspartate 4-semialdehyde + phosphate + NADP(+) = 4-phospho-L-aspartate + NADPH + H(+) [RHEA:24284]
Step 3 of 3: homoserine dehydrogenase (EC 1.1.1.3). Genes: IMC76_02910 (A0A7M1LJS0)
  L-homoserine + NADP(+) = L-aspartate 4-semialdehyde + NADPH + H(+) [RHEA:15761]

Sub-pathway: O-acetyl-L-homoserine from L-homoserine
Step 1 of 1: homoserine O-acetyltransferase (EC 2.3.1.31). Genes: metXA (IMC76_01255, A0A7M1LHX9)
  L-homoserine + acetyl-CoA = O-acetyl-L-homoserine + CoA [RHEA:13701]
